DTDP-L-rhamnose biosynthesis in Thauera aminoaromatica

Class: Carbohydrate biosynthesis. Proteins placed by automatic annotation (unreviewed entries).

Member: dTDP-4-dehydrorhamnose 3,5-epimerase (EC 5.1.3.13). Genes: Tmz1t_3811 (C4KCY9)
  dTDP-4-dehydro-6-deoxy-alpha-D-glucose = dTDP-4-dehydro-beta-L-rhamnose [RHEA:16969]
Member: dTDP-4-dehydrorhamnose reductase (EC 1.1.1.133). Genes: Tmz1t_2138 (C4ZPN2)
  dTDP-beta-L-rhamnose + NADP(+) = dTDP-4-dehydro-beta-L-rhamnose + NADPH + H(+) [RHEA:21796]
